# Cysteine and methionine metabolism - Aeromonas encheleia
KEGG pathway ael00270
Organism: Aeromonas encheleia (Prokaryotes > Bacteria > other Gammaproteobacteria > Aeromonas)
Genes are placed on KEGG's reference pathway by orthology. The organism may not use every step.
Class: Metabolism > Amino acid metabolism

Methionine biosynthesis, aspartate => homoserine => methionine (module M00017, complete in this genome):
(1) L-Aspartate => 4-Phospho-L-aspartate. ATP + L-Aspartate <=> ADP + 4-Phospho-L-aspartate (R00480, EC 2.7.2.4). Catalysed by aspartate kinase: lysC_1 (NCTC12917_00518), lysC_2 (NCTC12917_01646); bifunctional aspartokinase / homoserine dehydrogenase 1: thrA (NCTC12917_03025); bifunctional aspartokinase / homoserine dehydrogenase 2: metL (NCTC12917_03646).
(2) 4-Phospho-L-aspartate => L-Aspartate 4-semialdehyde. L-Aspartate 4-semialdehyde + Orthophosphate + NADP+ <=> 4-Phospho-L-aspartate + NADPH + H+ (R02291, EC 1.2.1.11). Catalysed by aspartate-semialdehyde dehydrogenase: asd-1 (NCTC12917_01835), asd2 (NCTC12917_02511).
(3) L-Aspartate 4-semialdehyde <=> L-Homoserine. L-Homoserine + NAD+ <=> L-Aspartate 4-semialdehyde + NADH + H+ (R01773, EC 1.1.1.3). Catalysed by bifunctional aspartokinase / homoserine dehydrogenase 1: thrA; bifunctional aspartokinase / homoserine dehydrogenase 2: metL. Alternatively: L-Homoserine + NADP+ <=> L-Aspartate 4-semialdehyde + NADPH + H+ (R01775, EC 1.1.1.3). Catalysed by bifunctional aspartokinase / homoserine dehydrogenase 1: thrA; bifunctional aspartokinase / homoserine dehydrogenase 2: metL.
(4) L-Homoserine <=> O-Succinyl-L-homoserine. Succinyl-CoA + L-Homoserine <=> CoA + O-Succinyl-L-homoserine (R01777, EC 2.3.1.46). Catalysed by homoserine O-succinyltransferase/O-acetyltransferase: metA (NCTC12917_00402).
(5) O-Succinyl-L-homoserine => L-Cystathionine. O-Succinyl-L-homoserine + L-Cysteine <=> L-Cystathionine + Succinate (R03260, EC 2.5.1.48). Catalysed by cystathionine gamma-synthase: metB (NCTC12917_03647).
(6) From the product of step 3: L-Homoserine => O-Phospho-L-homoserine. ATP + L-Homoserine <=> ADP + O-Phospho-L-homoserine (R01771, EC 2.7.1.39). Catalysed by homoserine kinase: thrB (NCTC12917_03024).
(7) O-Phospho-L-homoserine => L-Cystathionine. Reaction R13363. No gene is listed for this step.
(8) L-Cystathionine => L-Homocysteine. L-Cystathionine + H2O <=> L-Homocysteine + Ammonia + Pyruvate (R01286, EC 4.4.1.13). Catalysed by cysteine-S-conjugate beta-lyase: patB (NCTC12917_01204).
(9) L-Homocysteine => L-Methionine. 5-Methyltetrahydrofolate + L-Homocysteine <=> Tetrahydrofolate + L-Methionine (R00946, EC 2.1.1.13). Catalysed by 5-methyltetrahydrofolate--homocysteine methyltransferase: metH (NCTC12917_00344). Alternatively: 5-Methyltetrahydropteroyltri-L-glutamate + L-Homocysteine <=> Tetrahydropteroyltri-L-glutamate + L-Methionine (R04405, EC 2.1.1.14). Catalysed by 5-methyltetrahydropteroyltriglutamate--homocysteine methyltransferase: metE (NCTC12917_02318).

Cysteine biosynthesis, serine => cysteine (module M00021, complete in this genome):
(1) L-Serine <=> O-Acetyl-L-serine. L-Serine + Acetyl-CoA <=> O-Acetyl-L-serine + CoA (R00586, EC 2.3.1.30). Catalysed by serine O-acetyltransferase: cysE (NCTC12917_03963).
(2) O-Acetyl-L-serine + Hydrogen sulfide => L-Cysteine. O-Acetyl-L-serine + Hydrogen sulfide <=> L-Cysteine + Acetate (R00897, EC 2.5.1.47). Catalysed by cysteine synthase: cysM_1 (NCTC12917_01361), cysK (NCTC12917_03047).

Methionine degradation (module M00035, partly present):
(1) L-Methionine => S-Adenosyl-L-methionine. Orthophosphate + Diphosphate + S-Adenosyl-L-methionine <=> ATP + L-Methionine + H2O (R00177, EC 2.5.1.6). Catalysed by S-adenosylmethionine synthetase: metK (NCTC12917_01189).
(2) S-Adenosyl-L-methionine => S-Adenosyl-L-homocysteine. S-Adenosyl-L-methionine + DNA cytosine <=> S-Adenosyl-L-homocysteine + 5-Methylcytosine in DNA (R04858, EC 2.1.1.37). Catalysed by DNA (cytosine-5)-methyltransferase 1: haeIIIM (NCTC12917_02596), NCTC12917_02652.
(3) S-Adenosyl-L-homocysteine => L-Homocysteine. S-Adenosyl-L-homocysteine + H2O <=> Adenosine + L-Homocysteine (R00192, EC 3.13.2.1). Catalysed by adenosylhomocysteinase: ahcY (NCTC12917_01468).
(4) L-Serine + L-Homocysteine => L-Cystathionine. Reaction R01290. No gene is listed for this step.

Cysteine biosynthesis, methionine => cysteine (module M00609, partly present):
(1) L-Methionine => S-Adenosyl-L-methionine. Reaction R00177 (metK), as in step 1 of module M00035.
(2) S-Adenosyl-L-methionine => S-Adenosyl-L-homocysteine. Reaction R10404. No gene is listed for this step.
(3) S-Adenosyl-L-homocysteine => S-Ribosyl-L-homocysteine. S-Adenosyl-L-homocysteine + H2O <=> S-Ribosyl-L-homocysteine + Adenine (R00194, EC 3.2.2.9). Catalysed by adenosylhomocysteine nucleosidase: mtnN-2 (NCTC12917_01574).
(4) S-Ribosyl-L-homocysteine => L-Homocysteine. S-Ribosyl-L-homocysteine <=> (S)-4,5-Dihydroxypentane-2,3-dione + L-Homocysteine (R01291, EC 4.4.1.21). Catalysed by S-ribosylhomocysteine lyase: luxS (NCTC12917_00640).
(5) L-Homocysteine => L-Cystathionine. Reaction R10305. No gene is listed for this step.
(6) L-Cystathionine <=> L-Cysteine. Reaction R01001. No gene is listed for this step.

Further reactions:
S-Adenosylmethioninamine => 5'-Methylthioadenosine. S-Adenosylmethioninamine + Putrescine <=> 5'-Methylthioadenosine + Spermidine (R01920, EC 2.5.1.16). Catalysed by spermidine synthase: speE (NCTC12917_04052).
5'-Methylthioadenosine => 5-Methylthio-D-ribose. 5'-Methylthioadenosine + H2O <=> Adenine + 5-Methylthio-D-ribose (R01401, EC 3.2.2.9). Catalysed by adenosylhomocysteine nucleosidase: mtnN-2.
5'-Methylthioadenosine => S-Methyl-5-thio-D-ribose 1-phosphate. 5'-Methylthioadenosine + Orthophosphate <=> Adenine + S-Methyl-5-thio-D-ribose 1-phosphate (R01402, EC 2.4.2.28). Catalysed by purine-nucleoside/S-methyl-5'-thioadenosine phosphorylase / adenosine deaminase: yfiH (NCTC12917_00203).
4-Methylthio-2-oxobutanoic acid => L-Methionine. 4-Methylthio-2-oxobutanoic acid + L-Glutamate <=> L-Methionine + 2-Oxoglutarate (R07396, EC 2.6.1.57). Catalysed by aromatic-amino-acid transaminase: tyrB (NCTC12917_00691).
L-Methionine => Methanethiol. L-Methionine + H2O <=> Methanethiol + Ammonia + 2-Oxobutanoate (R00654, EC 4.4.1.11). Catalysed by methionine-gamma-lyase: mdeA_2 (NCTC12917_02326).
Methanethiol => L-Methionine. O-Acetyl-L-homoserine + Methanethiol <=> L-Methionine + Acetate (R00651, EC 2.5.1.49). Catalysed by O-acetylhomoserine (thiol)-lyase: mdeA_1 (NCTC12917_00418).
L-Homoserine => O-Acetyl-L-homoserine. Acetyl-CoA + L-Homoserine <=> CoA + O-Acetyl-L-homoserine (R01776, EC 2.3.1.31). Catalysed by homoserine O-succinyltransferase/O-acetyltransferase: metA.
O-Acetyl-L-homoserine => L-Homocysteine. O-Acetyl-L-homoserine + Hydrogen sulfide <=> L-Homocysteine + Acetate (R01287, EC 2.5.1.49). Catalysed by O-acetylhomoserine (thiol)-lyase: mdeA_1.
O-Acetyl-L-homoserine => L-Homocysteine. O-Acetyl-L-homoserine + Thiosulfate + Thioredoxin + H+ <=> L-Homocysteine + Sulfite + Thioredoxin disulfide + Acetate (R02026). Catalysed by cystathionine gamma-synthase: metB; O-acetylhomoserine (thiol)-lyase: mdeA_1.
O-Acetyl-L-homoserine => L-Cystathionine. O-Acetyl-L-homoserine + L-Cysteine <=> L-Cystathionine + Acetate (R03217, EC 2.5.1.48). Catalysed by cystathionine gamma-synthase: metB.
O-Succinyl-L-homoserine => 2-Oxobutanoate. O-Succinyl-L-homoserine + H2O <=> 2-Oxobutanoate + Succinate + Ammonia (R00999, EC 2.5.1.48). Catalysed by cystathionine gamma-synthase: metB.
2-Oxobutanoate <=> (S)-2-Aminobutanoate. (S)-2-Aminobutanoate + 2-Oxoglutarate <=> 2-Oxobutanoate + L-Glutamate (R10991, EC 2.6.1.42). Catalysed by branched-chain amino acid aminotransferase: ilvE (NCTC12917_00111).
(S)-2-Aminobutanoate => gamma-L-Glutamyl-L-2-aminobutyrate. ATP + L-Glutamate + (S)-2-Aminobutanoate <=> ADP + Orthophosphate + gamma-L-Glutamyl-L-2-aminobutyrate (R10993, EC 6.3.2.2). Catalysed by glutamate---cysteine ligase: gshA (NCTC12917_00659).
gamma-L-Glutamyl-L-2-aminobutyrate => Ophthalmate. ATP + gamma-L-Glutamyl-L-2-aminobutyrate + Glycine <=> ADP + Orthophosphate + Ophthalmate (R10994, EC 6.3.2.3). Catalysed by glutathione synthase: gshB (NCTC12917_01185).
O-Succinyl-L-homoserine => L-Homocysteine. O-Succinyl-L-homoserine + Hydrogen sulfide <=> L-Homocysteine + Succinate (R01288, EC 2.5.1.48). Catalysed by cystathionine gamma-synthase: metB.
L-Cysteine <=> Pyruvate. L-Cysteine + H2O <=> Hydrogen sulfide + Pyruvate + Ammonia (R00782, EC 4.4.1.13). Catalysed by cysteine-S-conjugate beta-lyase: patB.
3-Sulfino-L-alanine => 3-Sulfinylpyruvate. 3-Sulfino-L-alanine + 2-Oxoglutarate <=> 3-Sulfinylpyruvate + L-Glutamate (R02619, EC 2.6.1.1). Catalysed by aspartate aminotransferase: aspC_2 (NCTC12917_02717).
L-Cysteine <=> Mercaptopyruvate. L-Cysteine + 2-Oxoglutarate <=> Mercaptopyruvate + Glutamate (R00896, EC 2.6.1.1). Catalysed by aspartate aminotransferase: aspC_2.
L-Cysteate <=> 3-Sulfopyruvate. L-Cysteate + 2-Oxoglutarate <=> 3-Sulfopyruvate + L-Glutamate (R02433, EC 2.6.1.1). Catalysed by aspartate aminotransferase: aspC_2.
L-Cysteine <=> D-Cysteine (R00903, EC 5.1.1.10). Catalysed by amino-acid racemase: ygeA (NCTC12917_00766); amino-acid racemase: alr (NCTC12917_01618).
L-Cystine => Thiocysteine. L-Cystine + H2O <=> Pyruvate + Ammonia + Thiocysteine (R02408, EC 4.4.1.13). Catalysed by cysteine-S-conjugate beta-lyase: patB.
L-Serine => Dehydroalanine. L-Serine <=> Dehydroalanine + H2O (R00590, EC 4.3.1.17). Catalysed by L-serine dehydratase: sdaA-1 (NCTC12917_02005), sdaA-2 (NCTC12917_02006).
O-Phospho-L-serine <=> 3-Phosphonooxypyruvate. O-Phospho-L-serine + 2-Oxoglutarate <=> 3-Phosphonooxypyruvate + L-Glutamate (R04173, EC 2.6.1.52). Catalysed by phosphoserine aminotransferase: serC (NCTC12917_01778).
3-Phosphonooxypyruvate <=> 3-Phospho-D-glycerate. 3-Phospho-D-glycerate + NAD+ <=> 3-Phosphonooxypyruvate + NADH + H+ (R01513, EC 1.1.1.95). Catalysed by D-3-phosphoglycerate dehydrogenase / 2-oxoglutarate reductase: tkrA (NCTC12917_00979), serA (NCTC12917_02562).
O-Phospho-L-serine => L-Cysteine. O-Phospho-L-serine + Hydrogen sulfide <=> L-Cysteine + Orthophosphate (R07274, EC 2.5.1.47). Catalysed by cysteine synthase: cysM_1, cysK.
O-Acetyl-L-serine => S-Sulfo-L-cysteine. O-Acetyl-L-serine + Thiosulfate <=> S-Sulfo-L-cysteine + Acetate (R03132, EC 2.5.1.144). Catalysed by S-sulfo-L-cysteine synthase (O-acetyl-L-serine-dependent): cysM_2 (NCTC12917_01362).
L-Methionine S-oxide => L-Methionine. L-Methionine + Thioredoxin disulfide + H2O <=> L-Methionine S-oxide + Thioredoxin (R02025, EC 1.8.4.14). Catalysed by L-methionine (R)-S-oxide reductase: msrC (NCTC12917_02149).
(2R)-3-Sulfolactate <=> 3-Sulfopyruvate. (2R)-3-Sulfolactate + NAD+ <=> 3-Sulfopyruvate + NADH + H+ (R07136, EC 1.1.1.37). Catalysed by malate dehydrogenase: mdh_1 (NCTC12917_00598).

Modules complete in this genome:
Cysteine biosynthesis, serine => cysteine (M00021)
Methionine biosynthesis, aspartate => homoserine => methionine (M00017)
